Adenosylcobalamin biosynthesis in Pseudomonas vancouverensis

Class: Cofactor biosynthesis. Proteins placed by automatic annotation (unreviewed entries).

Sub-pathway: precorrin-2 from uroporphyrinogen III
Step 1 of 1: uroporphyrinogen-III C-methyltransferase (EC 2.1.1.107); precorrin-2 dehydrogenase (EC 1.3.1.76); sirohydrochlorin ferrochelatase (EC 4.99.1.4). Genes: cobA (EIY72_11010, A0A1H2NVP5)
  uroporphyrinogen III + 2 S-adenosyl-L-methionine = precorrin-2 + 2 S-adenosyl-L-homocysteine + H(+) [RHEA:32459]
  precorrin-2 + NAD(+) = sirohydrochlorin + NADH + 2 H(+) [RHEA:15613]
  siroheme + 2 H(+) = sirohydrochlorin + Fe(2+) [RHEA:24360]

Sub-pathway: cob(II)yrinate a,c-diamide from precorrin-2 (aerobic route)
Step 1 of 10: precorrin-2 C(20)-methyltransferase (EC 2.1.1.130). Genes: EIY72_14590 (A0A1H2PAE9)
  precorrin-2 + S-adenosyl-L-methionine = precorrin-3A + S-adenosyl-L-homocysteine + H(+) [RHEA:16841]
Step 9 of 10: hydrogenobyrinic acid a,c-diamide synthase (glutamine-hydrolyzing) (EC 6.3.5.9). Genes: cobB (EIY72_29540, A0A1H2P2U9)
  hydrogenobyrinate + 2 L-glutamine + 2 ATP + 2 H2O = hydrogenobyrinate a,c-diamide + 2 L-glutamate + 2 ADP + 2 phosphate + 2 H(+) [RHEA:12544]

Sub-pathway: adenosylcobalamin from cob(II)yrinate a,c-diamide
Step 2 of 7: corrinoid adenosyltransferase (EC 2.5.1.17). Genes: cobO (EIY72_29545, A0A1H2P104)
  2 cob(II)yrinate a,c diamide + reduced [electron-transfer flavoprotein] + 2 ATP = 2 adenosylcob(III)yrinate a,c-diamide + 2 triphosphate + oxidized [electron-transfer flavoprotein] + 3 H(+) [RHEA:11528]
  2 cob(II)alamin + reduced [electron-transfer flavoprotein] + 2 ATP = 2 adenosylcob(III)alamin + 2 triphosphate + oxidized [electron-transfer flavoprotein] + 3 H(+) [RHEA:28671]
Step 2 of 7: corrinoid adenosyltransferase (EC 2.5.1.17). Genes: EIY72_01905 (A0A1H2P8F3)
  2 cob(II)alamin + reduced [electron-transfer flavoprotein] + 2 ATP = 2 adenosylcob(III)alamin + 2 triphosphate + oxidized [electron-transfer flavoprotein] + 3 H(+) [RHEA:28671]
  2 cob(II)yrinate a,c diamide + reduced [electron-transfer flavoprotein] + 2 ATP = 2 adenosylcob(III)yrinate a,c-diamide + 2 triphosphate + oxidized [electron-transfer flavoprotein] + 3 H(+) [RHEA:11528]
Step 5 of 7: adenosylcobinamide-phosphate guanylyltransferase (EC 2.7.7.62); adenosylcobinamide kinase (EC 2.7.1.156). Genes: EIY72_29515 (A0A1H2P0S9)
  adenosylcob(III)inamide phosphate + GTP + H(+) = adenosylcob(III)inamide-GDP + diphosphate [RHEA:22712]
  adenosylcob(III)inamide + GTP = adenosylcob(III)inamide phosphate + GDP + H(+) [RHEA:15765]
  adenosylcob(III)inamide + ATP = adenosylcob(III)inamide phosphate + ADP + H(+) [RHEA:15769]
Step 7 of 7: adenosylcobinamide-GDP ribazoletransferase (EC 2.7.8.26). Genes: cobS (EIY72_29500, A0A1H2P1Q1)
  alpha-ribazole + adenosylcob(III)inamide-GDP = adenosylcob(III)alamin + GMP + H(+) [RHEA:16049]
  alpha-ribazole 5'-phosphate + adenosylcob(III)inamide-GDP = adenosylcob(III)alamin 5'-phosphate + GMP + H(+) [RHEA:23560]

Not placed at a step:
Member: threonine-phosphate decarboxylase (EC 4.1.1.81). Genes: EIY72_29525 (A0A1H2P0U0)
  O-phospho-L-threonine + H(+) = (R)-1-aminopropan-2-yl phosphate + CO2 [RHEA:11492]
Other members. Genes: cobM (EIY72_09455, A0A1H2N5Q9), cobD (EIY72_29530, A0A1H2P0X8), cobQ (EIY72_29520, A0A1H2P115), cbiE (EIY72_14605, A0A1H2PAC5), cobJ (EIY72_14585, A0A1H2PAD2), EIY72_14610 (A0A1H2PAE5), EIY72_14595 (A0A1H2PAG6)
